Organism: Brassica oleracea
Source: MapMan bin assignment (PLAZA 5.0)

Classical (1):
BolC6t39646H

Subgroup 2 (1):
BolC3t19153H

Subgroup 3 (2):
BolC6t39831H, BolC6t38495H

Atypical (9):
BolC1t05870H, BolC9t56201H, BolC5t29099H, BolC5t35065H, BolC3t16295H, BolC4t23208H, BolC2t06756H, BolC9t58900H, BolC4t27725H

MapMan bin: Protein modification > phosphorylation > protein tyrosine phosphatase (PTP) superfamily
Identifier: 18.4.24
Parent bin: Protein modification > phosphorylation
Child terms with annotated genes: Protein modification > phosphorylation > protein tyrosine phosphatase (PTP) superfamily > classical PTP phosphatase (1); Protein modification > phosphorylation > protein tyrosine phosphatase (PTP) superfamily > PTP phosphatase (LMW) (1); Protein modification > phosphorylation > protein tyrosine phosphatase (PTP) superfamily > PTP phosphatase (SSU72) (2); Protein modification > phosphorylation > protein tyrosine phosphatase (PTP) superfamily > atypical PTP phosphatase (PFA-DSP) (9)
